# Chromatin organisation > post-translational histone modification > PRC1 bifunctional histone ubiquitination and methylation reader complex > associated factors > regulatory protein (VAL)

Organism: Arabidopsis thaliana
Source: MapMan bin assignment (PLAZA 5.0)

Genes assigned to this bin (3):
- VAL3 (VP1/ABI3-like 3)
- HSI2 (B3 domain-containing transcription repressor VAL1)
- HSL1

Identifier: 12.3.6.2.3
Parent bin: Chromatin organisation > post-translational histone modification > PRC1 bifunctional histone ubiquitination and methylation reader complex > associated factors
